Organism: Glycine max
Source: MapMan bin assignment (MapMan store resource 533)

Genes assigned to this bin (2):
- LOC100500321 (putative dolichol phosphate mannase synthase)
- LOC100802117 (dolichol-phosphate mannosyltransferase subunit 1)

MapMan bin: Protein modification > glycosylation > N-linked glycosylation > DPMS dolichol-phosphate-mannose synthase complex > catalytic component DPMS1
Identifier: 18.1.1.2.1
Parent bin: Protein modification > glycosylation > N-linked glycosylation > DPMS dolichol-phosphate-mannose synthase complex
